Organism: Chlamydomonas reinhardtii
Source: MapMan bin assignment (MapMan 3, JGI v5.5)

Group (1):
CHLRE_05g245900v5

MapMan bin: misc > aminotransferases > aminotransferase class IV family protein;Co-factor and vitamine metabolism > pantothenate > branched-chain amino acid aminotransferase;secondary metabolism > sulfur-containing > glucosinolates > synthesis > aliphatic > branched-chain amino acid aminotransferase  (BCAT/MAAT);amino acid metabolism > synthesis
Parent bin: misc > aminotransferases > aminotransferase class IV family protein;Co-factor and vitamine metabolism > pantothenate > branched-chain amino acid aminotransferase;secondary metabolism > sulfur-containing > glucosinolates > synthesis > aliphatic > branched-chain amino acid aminotransferase  (BCAT/MAAT);amino acid metabolism
Child terms with annotated genes: misc > aminotransferases > aminotransferase class IV family protein;Co-factor and vitamine metabolism > pantothenate > branched-chain amino acid aminotransferase;secondary metabolism > sulfur-containing > glucosinolates > synthesis > aliphatic > branched-chain amino acid aminotransferase  (BCAT/MAAT);amino acid metabolism > synthesis > branched chain group (1)
